A KEGG organism pathway
Organism: Hydrogenophaga crocea (Prokaryotes > Bacteria > Betaproteobacteria > Hydrogenophaga)
The steps and any description are KEGG's general ones. This genome's genes are matched to them by orthology.

Genes
secY (G9Q37_14270): preprotein translocase subunit SecY [K03076]
secE (G9Q37_18805): preprotein translocase subunit SecE [K03073]
secG (G9Q37_03145): preprotein translocase subunit SecG [K03075]
secD (G9Q37_16660): protein translocase subunit SecD [K03072]
secF (G9Q37_16655): protein translocase subunit SecF [K03074]
yajC (G9Q37_16665): preprotein translocase subunit YajC [K03210]
yidC (G9Q37_17140): membrane protein insertase YidC [K03217]
secA (G9Q37_21005): preprotein translocase subunit SecA [K03070; EC 7.4.2.8]
secB (G9Q37_21315): protein-export chaperone SecB [K03071]
ffh (G9Q37_12450): signal recognition particle protein [K03106; EC 3.6.5.4]
ffs (G9Q37_07875): signal recognition particle sRNA small type [K01983]
ftsY (G9Q37_11430): signal recognition particle-docking protein FtsY [K03110]
tatA (G9Q37_20930): Sec-independent protein translocase subunit TatA [K03116]
tatB (G9Q37_20935): Sec-independent protein translocase subunit TatB [K03117]
tatC (G9Q37_20940): twin-arginine translocase subunit TatC [K03118]
lepB (G9Q37_02095): signal peptidase I [K03100; EC 3.4.21.89]
lspA (G9Q37_11775): lipoprotein signal peptidase [K03101; EC 3.4.23.36]

The pathway described above: Protein export - Hydrogenophaga crocea
KEGG pathway hcz03060
Class: Genetic Information Processing > Folding, sorting and degradation

The protein export is the active transport of proteins from the cytoplasm to the exterior of the cell, or to the periplasmic compartment in Gram-negative bacteria. The sec dependent pathway is the general protein export system that transports newly synthesized proteins into or across the cell membrane. The translocation channel is formed from a conserved trimeric membrane protein complex, called the Sec61/SecY complex. The twin-arginine translocation (Tat) pathway is another protein transport system that transports folded proteins in bacteria, archaea, and chloroplasts. Many Tat systems comprise three functionally different membrane proteins, TatA, TatB, and TatC, but TatA and TatE seem to have overlapping functions, with TatA having by far the more important role.
